Tetrahydrofolate interconversion in Neokomagataea tanensis

Class: One-carbon metabolism. Proteins placed by automatic annotation (unreviewed entries).

Member: glycine hydroxymethyltransferase (EC 2.1.2.1); D-alanine 2-hydroxymethyltransferase (EC 2.1.2.7). Genes: glyA (D5366_10875, A0A4Y6VAT9)
  (6R)-5,10-methylene-5,6,7,8-tetrahydrofolate + glycine + H2O = (6S)-5,6,7,8-tetrahydrofolate + L-serine [RHEA:15481]
  (6R)-5,10-methylene-5,6,7,8-tetrahydrofolate + D-alanine + H2O = 2-methylserine + (6S)-5,6,7,8-tetrahydrofolate [RHEA:10064]
Member: methenyltetrahydrofolate cyclohydrolase (EC 3.5.4.9); methylenetetrahydrofolate dehydrogenase (NADP(+)) (EC 1.5.1.5). Genes: folD (D5366_03390, A0A4Y6V732)
  (6R)-5,10-methenyltetrahydrofolate + H2O = (6R)-10-formyltetrahydrofolate + H(+) [RHEA:23700]
  (6R)-5,10-methylene-5,6,7,8-tetrahydrofolate + NADP(+) = (6R)-5,10-methenyltetrahydrofolate + NADPH [RHEA:22812]
